CDP-diacylglycerol biosynthesis in Vibrio alginolyticus NBRC 15630 = ATCC 17749

Class: Phospholipid metabolism. Proteins placed by automatic annotation (unreviewed entries).

Sub-pathway: CDP-diacylglycerol from sn-glycerol 3-phosphate
Step 1 of 3: glycerol-3-phosphate 1-O-acyltransferase (EC 2.3.1.15). Genes: plsB (N646_2043, A0A2I3CC71)
  sn-glycerol 3-phosphate + an acyl-CoA = a 1-acyl-sn-glycero-3-phosphate + CoA [RHEA:15325]
Step 2 of 3: 1-acylglycerol-3-phosphate O-acyltransferase (EC 2.3.1.51). Genes: N646_1749 (A0A2I3CBJ7)
  a 1-acyl-sn-glycero-3-phosphate + an acyl-CoA = a 1,2-diacyl-sn-glycero-3-phosphate + CoA [RHEA:19709]
Step 3 of 3: phosphatidate cytidylyltransferase (EC 2.7.7.41). Genes: N646_1423 (A0A2I3C8G4)
  a 1,2-diacyl-sn-glycero-3-phosphate + CTP + H(+) = a CDP-1,2-diacyl-sn-glycerol + diphosphate [RHEA:16229]
